Organism: Vreelandella subglaciescola. Proteins placed by automatic annotation (unreviewed entries).

Sub-pathway: D-glycero-alpha-D-manno-heptose 7-phosphate and D-glycero-beta-D-manno-heptose 7-phosphate from sedoheptulose 7-phosphate
Step 1 of 1: D-sedoheptulose-7-phosphate isomerase (EC 5.3.1.28). Genes: gmhA (SAMN05878437_0614, A0A1M7F2H6)
  2 D-sedoheptulose 7-phosphate = D-glycero-alpha-D-manno-heptose 7-phosphate + D-glycero-beta-D-manno-heptose 7-phosphate [RHEA:27489]

Pathway: D-glycero-D-manno-heptose 7-phosphate biosynthesis (carbohydrate biosynthesis) in Vreelandella subglaciescola.
